Tetrahydrofolate interconversion in Dellaglioa algida DSM 15638

Class: One-carbon metabolism. Proteins placed by automatic annotation (unreviewed entries).

Member: glycine hydroxymethyltransferase (EC 2.1.2.1). Genes: glyA (FC66_GL000726, A0A0R1HIT0)
  (6R)-5,10-methylene-5,6,7,8-tetrahydrofolate + glycine + H2O = (6S)-5,6,7,8-tetrahydrofolate + L-serine [RHEA:15481]
Member: formate--tetrahydrofolate ligase (EC 6.3.4.3). Genes: fhs (FC66_GL000197, A0A0R1HIU9)
  (6S)-5,6,7,8-tetrahydrofolate + formate + ATP = (6R)-10-formyltetrahydrofolate + ADP + phosphate [RHEA:20221]
Member: methenyltetrahydrofolate cyclohydrolase (EC 3.5.4.9); methylenetetrahydrofolate dehydrogenase (NADP(+)) (EC 1.5.1.5). Genes: folD (FC66_GL000109, A0A0R1HJ59)
  (6R)-5,10-methenyltetrahydrofolate + H2O = (6R)-10-formyltetrahydrofolate + H(+) [RHEA:23700]
  (6R)-5,10-methylene-5,6,7,8-tetrahydrofolate + NADP(+) = (6R)-5,10-methenyltetrahydrofolate + NADPH [RHEA:22812]
